Organism: Pedococcus bigeumensis. Proteins placed by automatic annotation (unreviewed entries).

Sub-pathway: thiamine diphosphate from thiamine phosphate
Step 1 of 1: thiamine-phosphate kinase (EC 2.7.4.16). Genes: thiL (EAH86_13240, A0A502CSH7)
  thiamine phosphate + ATP = thiamine diphosphate + ADP [RHEA:15913]

Pathway: thiamine diphosphate biosynthesis (cofactor biosynthesis) in Pedococcus bigeumensis.
